Bacterial chemotaxis - Thioalkalivibrio sp. K90mix
KEGG pathway tkm02030
Organism: Thioalkalivibrio sp. K90mix (Prokaryotes > Bacteria > other Gammaproteobacteria > Thioalkalivibrio)
The steps and any description are KEGG's general ones. This genome's genes are matched to them by orthology.
Class: Cellular Processes > Cell motility

Interactions and regulation (reference wiring, genes placed by orthology):
  TK90_1178 [cheA] activates TK90_1176 [cheY], TK90_1179 [cheB] and TK90_0924 [cheV] by phosphorylation.
  TK90_1179 [cheB] activates and inhibits TK90_1402 [mcp] group (TK90_1402 [mcp], TK90_0949 [mcp], TK90_2562 [mcp], TK90_1029 [mcp]) and TK90_0580 [aer] by demethylation.
  TK90_0580 [aer] activates the complex of TK90_1183 [cheW]/TK90_1184 [cheW] + TK90_1178 [cheA].
  TK90_1402 [mcp] group activates the complex of TK90_1183 [cheW]/TK90_1184 [cheW] + TK90_1178 [cheA].
  TK90_1176 [cheY] acts indirectly on the complex of TK90_1166 [fliN] + TK90_1165 [fliM] + TK90_1159 [fliG].
  The complex of TK90_1166 [fliN] + TK90_1165 [fliM] + TK90_1159 [fliG] acts indirectly on the complex of TK90_1180 [motA]/TK90_1072 [motA]/TK90_0578 [motA] + TK90_1181 [motB]/TK90_1071 [motB]/TK90_0577 [motB].
  TK90_0925 [cheR] activates and inhibits TK90_1402 [mcp] group and TK90_0580 [aer] by methylation.
  TK90_1177 [cheZ] inhibits TK90_1176 [cheY] by dephosphorylation.
  TK90_1166 [fliN] inhibits TK90_1176 [cheY] by dephosphorylation.

Genes:
  TK90_1402: methyl-accepting chemotaxis sensory transducer with Pas/Pac sensor [K03406]
  TK90_0949: methyl-accepting chemotaxis sensory transducer [K03406]
  TK90_2562: methyl-accepting chemotaxis sensory transducer [K03406]
  TK90_1029: methyl-accepting chemotaxis sensory transducer [K03406]
  TK90_0580: methyl-accepting chemotaxis sensory transducer with Pas/Pac sensor [K03776]
  TK90_1178: CheA signal transduction histidine kinase [K03407; EC 2.7.13.3]
  TK90_1183: CheW domain protein [K03408]
  TK90_1184: CheW protein [K03408]
  TK90_1176: response regulator receiver protein [K03413]
  TK90_1177: chemotaxis phosphatase, CheZ [K03414]
  TK90_1179: response regulator receiver modulated CheB methylesterase [K03412; EC 3.1.1.61, 3.5.1.44]
  TK90_0924: response regulator receiver modulated CheW protein [K03415]
  TK90_0925: MCP methyltransferase, CheR-type [K00575; EC 2.1.1.80]
  TK90_1159: flagellar motor switch protein FliG [K02410]
  TK90_1165: flagellar motor switch protein FliM [K02416]
  TK90_1166: flagellar motor switch protein FliN [K02417]
  TK90_1180: MotA/TolQ/ExbB proton channel [K02556]
  TK90_1072: MotA/TolQ/ExbB proton channel [K02556]
  TK90_0578: putative chemotaxis (motility protein A) transmembrane [K02556]
  TK90_1181: OmpA/MotB domain protein [K02557]
  TK90_1071: OmpA/MotB domain protein [K02557]
  TK90_0577: OmpA/MotB domain protein [K02557]
